Pathway: Glycerolipid metabolism - Metamycoplasma hominis ATCC 23114
KEGG pathway mho00561
Organism: Metamycoplasma hominis ATCC 23114 (Prokaryotes > Bacteria > Mycoplasmatota > Metamycoplasma)
Derived from the reference map by orthology, which does not show that the pathway is active here.
Class: Metabolism > Lipid metabolism

[Reactions]
- 1-Acyl-sn-glycerol 3-phosphate => Phosphatidate. Phosphatidate + CoA <=> 1-Acyl-sn-glycerol 3-phosphate + Acyl-CoA (R02241, EC 2.3.1.51). Catalysed by 1-acyl-sn-glycerol-3-phosphate acyltransferase: plsC (MHO_0390).
- Acyl phosphate + sn-Glycerol 3-phosphate => 1-Acyl-sn-glycerol 3-phosphate. Acyl phosphate + sn-Glycerol 3-phosphate <=> 1-Acyl-sn-glycerol 3-phosphate + Orthophosphate (R12241, EC 2.3.1.275). Catalysed by acyl phosphate:glycerol-3-phosphate acyltransferase: MHO_4370.
- Acyl-[acyl-carrier protein] => Acyl phosphate. Acyl-[acyl-carrier protein] + Orthophosphate <=> Acyl phosphate + Acyl-carrier protein (R12240, EC 2.3.1.274). Catalysed by phosphate acyltransferase: plsX (MHO_4680).
